One subsystem of 9601 (GEMsforTrophicLevels), a genome-scale metabolic model of Pongo abelii: 19 reactions and 53 genes.

reaction | equation | compartment | EC | gene rule | PMID
Hydrolysis of homocarnosine | H2O + homocarnosine => 4-aminobutyrate + histidine | cytosol | 3.4.13.18, 3.4.13.20 | CNDP2 or CNDP1 | 2334521, 4026801
HMR_4428 | H+ + histidine => CO2 + histamine | cytosol | 4.1.1.22, 4.1.1.28 | HDC or DDC | 11513473, 6778871
HMR_4429 | histamine + SAM => H+ + N-methylhistamine + SAH | cytosol | 2.1.1.8 | HNMT | -
HMR_4430 | H2O + N-methylhistamine + O2 => H+ + H2O2 + methylimidazole-acetaldehyde + NH3 | cytosol | 1.4.3.4 | AOC3 or AOC2 or AOC1 or MAOA or MAOB | -
HMR_4431 | H2O + methylimidazole-acetaldehyde + NAD+ => 2 H+ + methylimidazoleacetic acid + NADH | cytosol | 1.2.1.5 | ALDH3B1 or ALDH1A3 or ALDH3A1 | -
HMR_8783 | H2O + histamine + O2 => H+ + H2O2 + imidazole-4-acetaldehyde + NH3 | cytosol | 1.4.3.6, 1.4.3.21, 1.4.3.22 | AOC3 or AOC2 or AOC1 | -
HMR_8784 | H2O + imidazole-4-acetaldehyde + NAD+ => 2 H+ + imidazole-4-acetate + NADH | cytosol | 1.2.1.3 | ALDH9A1 or ALDH2 or ALDH3A2 or ENSPPYG00000019051 or ENSPPYG00000025927 | -
HMR_4437 | histidine => H+ + NH3 + urocanate | cytosol | 4.3.1.3 | HAL | 9432011
HMR_4712 | H2O + urocanate => 4-imidazolone-5-propanoate | cytosol | 4.2.1.49 | UROC1 | 14702039
HMR_4660 | 4-imidazolone-5-propanoate + H2O => H+ + N-formimino-L-glutamate | cytosol | 3.5.2.7 | AMDHD1 | 13739526, 13914653
HMR_4658 | 5-formiminotetrahydrofolate + glutamate <=> H+ + N-formimino-L-glutamate + THF | cytosol | 2.1.2.5 | FTCD | 10773664, 13672973, 14697341, 15272307, 7050870, 9677387
HMR_5337 | GSH + urocanate <=> S-[2-carboxy-1-(1H-imidazol-4-yl)ethyl]glutathione | cytosol | 2.5.1.- | ARID4B or DHDDS or COX10 or ENSPPYG00000018866 or ENSPPYG00000019217 | 11669511
HMR_5336 | 2 H2O + S-[2-carboxy-1-(1H-imidazol-4-yl)ethyl]glutathione <=> glutamate + glycine + S-[2-carboxy-1-(1H-imidazol-4-yl)ethyl]-L-cysteine | cytosol | 3.5.1.- | SIRT1 or ACY3 or MACROD1 or ACER3 or LOC103892635 or SIRT7 or SIRT6 or SIRT2 or MACROD2 or NAAA or SIRT5 or OARD1 or SIRT3 or NTAQ1 | -
HMR_5338 | acetyl-CoA + S-[2-carboxy-1-(1H-imidazol-4-yl)ethyl]-L-cysteine => CoA + H+ + N-acetyl-S-[2-carboxy-1-(1H-imidazol-4-yl)ethyl]-L-cysteine | cytosol | 2.3.1.199 | ELOVL1 or ELOVL3 or ENSPPYG00000015000 or ELOVL7 or ELOVL2 or ELOVL5 or ENSPPYG00000016794 | 8898873, 11669511
HMR_5339 | H2O + N-acetyl-S-[2-carboxy-1-(1H-imidazol-4-yl)ethyl]-L-cysteine <=> acetate + S-[2-carboxy-1-(1H-imidazol-4-yl)ethyl]-L-cysteine | cytosol | 3.5.1.- | SIRT1 or ACY3 or MACROD1 or ACER3 or LOC103892635 or SIRT7 or SIRT6 or SIRT2 or MACROD2 or NAAA or SIRT5 or OARD1 or SIRT3 or NTAQ1 | 11669511, 8898873
HMR_5340 | H2O + S-[2-carboxy-1-(1H-imidazol-4-yl)ethyl]-L-cysteine => NH4+ + S-[2-carboxy-1-(1H-imidazol-4-yl)ethyl]-3-thiolactate | cytosol | 3.5.1.- | SIRT1 or ACY3 or MACROD1 or ACER3 or LOC103892635 or SIRT7 or SIRT6 or SIRT2 or MACROD2 or NAAA or SIRT5 or OARD1 or SIRT3 or NTAQ1 | 11669511
Formation of Methyl-Histidine | histidine + SAM <=> H+ + SAH + 3-Methylhistidine | cytosol | 2.1.1.- | - | 21962087
HMR_4426 | acetylcarnosine + CoA + H+ <=> acetyl-CoA + carnosine | cytosol | 2.3.1.88 | NAA30 or NAA60 or NAA20 or NAA15 or NAA10 | 9916263, 11390029, 1127438
HMR_8786 | H2O + imidazole-4-acetaldehyde + NAD+ => 2 H+ + imidazole-4-acetate + NADH | mitochondria | 1.2.1.4, 1.2.1.5 | ALDH2 or ENSPPYG00000019051 or ENSPPYG00000025927 | -

Subsystem: Histidine metabolism